A KEGG organism pathway
Organism: Hymenobacter qilianensis (Prokaryotes > Bacteria > Bacteroidota > Hymenobacter)
Projected from a reference pathway through KEGG orthologs, so not all of it need apply to this organism.

Genes
H9L05_13975: WcaI family glycosyltransferase [K03208]
wcaF (H9L05_13985): colanic acid biosynthesis acetyltransferase WcaF [K03818; EC 2.3.1.-]

Name of this pathway: Exopolysaccharide biosynthesis - Hymenobacter qilianensis
KEGG pathway hqi00543
Class: Metabolism > Glycan biosynthesis and metabolism
